One subsystem of Gut microbiome atlas model msp_0735, a genome-scale metabolic model of Monoglobus pectinilyticus (metagenomic species pangenome msp_0735): 13 reactions.
The model file names no subsystems; reactions are grouped by the subsystem or pathway that their identifiers have in BiGG, VMH, KEGG or MetaCyc, so a group may be only a fragment of its pathway.

1. ATP:NAD+ 2'-phosphotransferase, EC 2.7.1.23
   ATP + NAD -> NADP + ADP  (cytosol)

2. ATP:nicotinamide-nucleotide adenylyltransferase, EC 2.7.7.1, 2.7.7.18
   ATP + Nicotinamide ribonucleotide <-> NAD + PPi  (cytosol)

3. L-aspartate oxidase, EC 1.4.3.16
   O2 + L-Aspartate -> H2O2 + H+ + Iminoaspartate  (cytosol)

4. Nicotinamide-D-ribonucleotide amidohydrolase, EC 3.5.1.42
   H2O + Nicotinamide ribonucleotide -> NH3 + Nicotinate ribonucleotide  (cytosol)

5. Nicotinate D-ribonucleotide:pyrophosphate phosphoribosyltransferase, EC 2.4.2.11
   PPi + Nicotinate ribonucleotide <-> H+ + PRPP + Niacin  (cytosol)

6. Nicotinate D-ribonucleoside:orthophosphate ribosyltransferase, EC 2.4.2.1
   Phosphate + Nicotinate D-ribonucleoside <-> Niacin + Ribose 1-phosphate  (cytosol)

7. N-Ribosylnicotinamide:orthophosphate ribosyltransferase, EC 2.4.2.1
   Phosphate + N-Ribosylnicotinamide <-> Nicotinamide + Ribose 1-phosphate  (cytosol)

8. ATP:nicotinamide-nucleotide adenylyltransferase, EC 2.7.7.1, 2.7.7.18
   ATP + Nicotinate ribonucleotide <-> PPi + Deamido-NAD  (cytosol)

9. Deamido-NAD+:L-glutamine amido-ligase (AMP-forming), EC 6.3.5.1
   H2O + ATP + L-Glutamine + Deamido-NAD -> NAD + PPi + AMP + L-Glutamate  (cytosol)

10. Nicotinate D-ribonucleotide phosphohydrolase, EC 3.1.3.5
   H2O + Nicotinate ribonucleotide -> Phosphate + H+ + Nicotinate D-ribonucleoside  (cytosol)

11. Nicotinamide ribonucleotide phosphohydrolase, EC 3.1.3.5
   H2O + Nicotinamide ribonucleotide -> Phosphate + H+ + N-Ribosylnicotinamide  (cytosol)

12. N-Ribosylnicotinamide ribohydrolase, EC 3.2.2.1
   H2O + N-Ribosylnicotinamide -> H+ + D-Ribose + Nicotinamide  (cytosol)

13. (S)-2-hydroxymethylglutarate:NAD+ oxidoreductase, EC 1.1.1.291
   NADH + H+ + 2-Formylglutarate <-> NAD + (S)-2-(Hydroxymethyl)glutarate  (cytosol)

Subsystem: Nicotinate and nicotinamide metabolism